MapMan bin: Protein modification > phosphorylation > CAMK protein kinase superfamily > SNF1-related SnRK1 kinase complex > regulatory subunit gamma
Species: Brachypodium distachyon
Database: MapMan bin assignment (PLAZA 5.0)
Identifier: 18.4.5.1.3
Parent bin: Protein modification > phosphorylation > CAMK protein kinase superfamily > SNF1-related SnRK1 kinase complex

Genes assigned to this bin (4):
- LOC100823360 (SNF1-related protein kinase regulatory subunit gamma-1)
- LOC100828193 (SNF1-related protein kinase regulatory subunit gamma-1-like)
- LOC100831233 (SNF1-related protein kinase regulatory subunit gamma-1)
- LOC100834265 (SNF1-related protein kinase regulatory subunit gamma-1)
